MapMan bin: Cellular respiration > oxidative phosphorylation > NADH dehydrogenase complex > non-core modules > carbonic anhydrase component (gamma-CA)
Species: Glycine max
Database: MapMan bin assignment (PLAZA 5.0)
Identifier: 2.4.1.4.10
Parent bin: Cellular respiration > oxidative phosphorylation > NADH dehydrogenase complex > non-core modules

Genes assigned to this bin (4):
- LOC100777972 (gamma carbonic anhydrase 1, mitochondrial)
- LOC100805278 (uncharacterized LOC100805278)
- LOC100794184 (gamma carbonic anhydrase 1, mitochondrial)
- LOC100782403 (gamma carbonic anhydrase 1, mitochondrial)
